Organism: Mus musculus (translated from human by orthology)
Evidence: text mining, prediction, high-throughput screens or automatic expansion of pathway diagrams; not curated as such by hand

Text-mined or predicted regulation:
- Transcription factors without a cited paper, each regulates transcription of [this gene product]: Bcl11a, Ctbp2, Ebf1, Ep300, Irf4, Mef2a, Nfkb1, Pax5, Rxra, Spi1, Srf, Tbp, Tcf12, Usf2 [ENCODE-distal]; Bcl6, Bhlhe22, Foxk2, Myod1, Neurod1, Pbx2, Pknox1, Rela, Zfp273, Zfp384, Zfp457, Zfp58, Zfp595, Zfp708, Zfp738, Zfp85, Zkscan1, Znf318, Znf728 [ReMap, DoRothEA confidence D]; Cebpa, Ctcf, E2f1, Egr1, Esr1, Ets1, Fos, Foxa1, Foxp1, Gata2, Gata3, Hif1a, Hnf4a, Mitf, Stat1 [PAZAR, DoRothEA confidence D]; Tfap2c, Znf263 [PAZAR, ReMap, DoRothEA confidence B]; Vdr [JASPAR, PAZAR, DoRothEA confidence C]

Target: Cpne5
Identifier: Q8JZW4
Protein name: Copine-5